L-arginine biosynthesis in Legionella israelensis

Class: Amino-acid biosynthesis. Proteins placed by automatic annotation (unreviewed entries).

Sub-pathway: N(2)-acetyl-L-ornithine from L-glutamate
Step 1 of 4: amino-acid N-acetyltransferase (EC 2.3.1.1); glutamate N-acetyltransferase (EC 2.3.1.35). Genes: argJ (Lisr_0020, A0A0W0WS34)
  L-glutamate + acetyl-CoA = N-acetyl-L-glutamate + CoA + H(+) [RHEA:24292]
  N(2)-acetyl-L-ornithine + L-glutamate = N-acetyl-L-glutamate + L-ornithine [RHEA:15349]
Step 3 of 4: N-acetyl-gamma-glutamyl-phosphate reductase (EC 1.2.1.38). Genes: argC (Lisr_0019, A0A0W0WS28)
  N-acetyl-L-glutamate 5-semialdehyde + phosphate + NADP(+) = N-acetyl-L-glutamyl 5-phosphate + NADPH + H(+) [RHEA:21588]
Step 4 of 4: acetylornithine transaminase (EC 2.6.1.11). Genes: argD (Lisr_2789, A0A0W0V293)
  N(2)-acetyl-L-ornithine + 2-oxoglutarate = N-acetyl-L-glutamate 5-semialdehyde + L-glutamate [RHEA:18049]

Sub-pathway: carbamoyl phosphate from bicarbonate
Step 1 of 1: carbamoyl-phosphate synthase (glutamine-hydrolyzing) (EC 6.3.5.5). Genes: carA (Lisr_0261, A0A0W0WNJ8)
  hydrogencarbonate + L-glutamine + 2 ATP + H2O = carbamoyl phosphate + L-glutamate + 2 ADP + phosphate + 2 H(+) [RHEA:18633]
  L-glutamine + H2O = L-glutamate + NH4(+) [RHEA:15889]
Step 1 of 1: carbamoyl-phosphate synthase (glutamine-hydrolyzing) (EC 6.3.5.5); carbamoyl-phosphate synthase (ammonia) (EC 6.3.4.16). Genes: carB (Lisr_0306, A0A0W0WN95)
  hydrogencarbonate + L-glutamine + 2 ATP + H2O = carbamoyl phosphate + L-glutamate + 2 ADP + phosphate + 2 H(+) [RHEA:18633]
  hydrogencarbonate + NH4(+) + 2 ATP = carbamoyl phosphate + 2 ADP + phosphate + 2 H(+) [RHEA:18029]

Sub-pathway: L-arginine from L-ornithine and carbamoyl phosphate
Step 2 of 3: argininosuccinate synthase (EC 6.3.4.5). Genes: argG (Lisr_2627, A0A0W0V2U3)
  L-citrulline + L-aspartate + ATP = 2-(N(omega)-L-arginino)succinate + AMP + diphosphate + H(+) [RHEA:10932]
Step 3 of 3: argininosuccinate lyase (EC 4.3.2.1). Genes: argH (Lisr_2628, A0A0W0V2P3)
  2-(N(omega)-L-arginino)succinate = fumarate + L-arginine [RHEA:24020]

Not placed at a step:
Other members. Genes: argR (Lisr_2626, A0A0W0V2P6)
